Biotin biosynthesis in Cryptosporidium muris RN66

Class: Cofactor biosynthesis. Proteins placed by automatic annotation (unreviewed entries).

Other members. Genes: CMU_028160 (B6ABQ4)
